# Cell cycle organisation > mitosis and meiosis > chromosome segregation

Organism: Magnolia biondii
Source: MapMan bin assignment (PLAZA 5.0)

Cell cycle organisation > mitosis and meiosis > chromosome segregation > prospindle assembly factor (TPX2) (1):
- MBI02_g32401_MAGBIO

Cell cycle organisation > mitosis and meiosis > chromosome segregation > centromere assembly and maintenance (8):
MBI04_g04805_MAGBIO MBI04_g31212_MAGBIO MBI12_g37713_MAGBIO MBI13_g20252_MAGBIO MBI14_g10145_MAGBIO MBI15_g03895_MAGBIO MBI17_g08328_MAGBIO MBI17_g16533_MAGBIO

Cell cycle organisation > mitosis and meiosis > chromosome segregation > kinetochore proteins (7):
- MBI01_g10032_MAGBIO
- MBI03_g10315_MAGBIO
- MBI06_g22317_MAGBIO
- MBI10_g16789_MAGBIO
- MBI10_g27417_MAGBIO
- MBI16_g23858_MAGBIO
- MBI17_g42496_MAGBIO

Cell cycle organisation > mitosis and meiosis > chromosome segregation > microtubule destabilizing motor protein (Kinesin-13) (2):
MBI01_g41482_MAGBIO, MBI04_g19382_MAGBIO

Identifier: 13.3.2
Parent bin: Cell cycle organisation > mitosis and meiosis
Child terms with annotated genes: Cell cycle organisation > mitosis and meiosis > chromosome segregation > prospindle assembly factor (TPX2) (1); Cell cycle organisation > mitosis and meiosis > chromosome segregation > centromere assembly and maintenance (8); Cell cycle organisation > mitosis and meiosis > chromosome segregation > kinetochore proteins (7); Cell cycle organisation > mitosis and meiosis > chromosome segregation > microtubule destabilizing motor protein (Kinesin-13) (2)
